Organism: Callithrix jacchus

Receptors in cell-cell communication lists:
1. ALCAM: listed by ConnectomeDB2025; inferred from the human pair; PMID 22983139
2. CNTN1: listed by ConnectomeDB2025; inferred from the human pair; PMID 7595520
3. EGFR: listed by ConnectomeDB2025; inferred from the human pair; PMID 22815787
4. ERBB2: listed by ConnectomeDB2025; inferred from the human pair; PMID 22815787
5. ERBB3: listed by ConnectomeDB2025; inferred from the human pair; PMID 22815787
6. FGFR1: listed by ConnectomeDB2025; inferred from the human pair; PMID 18222703
7. ITGA2B: listed by ConnectomeDB2025; inferred from the human pair; PMID 9396761
8. ITGA5: listed by ConnectomeDB2025; inferred from the human pair; PMID 10871287, 8557754, 9396761
9. ITGA9: listed by ConnectomeDB2025; inferred from the human pair; PMID 10871287
10. ITGAV: listed by ConnectomeDB2025; inferred from the human pair; PMID 10871287, 9396761
11. ITGB1: listed by ConnectomeDB2025; inferred from the human pair; PMID 8557754, 9396761
12. ITGB3: listed by ConnectomeDB2025; inferred from the human pair; PMID 9396761
13. [this ligand]: listed by ConnectomeDB2025; inferred from the human pair; PMID 22983139
14. NRP1: listed by ConnectomeDB2025; inferred from the human pair; PMID 12456642

Ligand: L1CAM